Organism: Hansschlegelia quercus. Proteins placed by automatic annotation (unreviewed entries).

Sub-pathway: L-glutamate from L-proline
Step 2 of 2: L-glutamate gamma-semialdehyde dehydrogenase (EC 1.2.1.88); proline dehydrogenase (EC 1.5.5.2). Genes: putA (EYR15_00760, A0A4Q9GKK8)
  L-glutamate 5-semialdehyde + NAD(+) + H2O = L-glutamate + NADH + 2 H(+) [RHEA:30235]
  L-proline + a quinone = (S)-1-pyrroline-5-carboxylate + a quinol + H(+) [RHEA:23784]

Pathway: L-proline degradation into L-glutamate (amino-acid degradation) in Hansschlegelia quercus.
